Lipid A biosynthesis in Phototrophicus methaneseepsis ZRK33

Genome GCF_015500095.1 (Chloroflexota); 1 of 9 orthologous groups present.

- LpxA, Acyl-[acyl carrier protein]--UDP-N-acetylglucosamine O-acyltransferase (COG1043; EC 2.3.1.129): G4Y79_RS02585 (WP_195171349.1, 215 aa)
  a (3R)-hydroxyacyl-[ACP] + UDP-N-acetyl-alpha-D-glucosamine = a UDP-3-O-[(3R)-3-hydroxyacyl]-N-acetyl-alpha-D-glucosamine + holo-[ACP]
Not found in this genome: LpxC (COG0774), LpxD (COG1044), LpxB (COG0763), LpxK (COG1663), KdsA (COG2877), KdsB (COG1212), KdtA (COG1519), LpxP (COG1560)
